A KEGG organism pathway
Organism: Pseudomonas syringae pv. tomato DC3000 (Prokaryotes > Bacteria > other Gammaproteobacteria > Pseudomonas)
Projected from a reference pathway through KEGG orthologs, so not all of it need apply to this organism.

[Reactions]
  4-Hydroxy-3-methoxy-benzaldehyde => Vanillate. 4-Hydroxy-3-methoxy-benzaldehyde + NAD+ + H2O <=> Vanillate + NADH + H+ (R05699, EC 1.2.1.67). Catalysed by vanillin dehydrogenase: vdh (PSPTO_2943).
  Vanillate => 3,4-Dihydroxybenzoate. Vanillate + Oxygen + NADH + H+ <=> 3,4-Dihydroxybenzoate + NAD+ + H2O + Formaldehyde (R05274, EC 1.14.13.82). Catalysed by vanillate monooxygenase: vanA (PSPTO_2904); vanillate monooxygenase ferredoxin subunit: vanB (PSPTO_2905).
  4-Hydroxybenzaldehyde => 4-Hydroxybenzoate. 4-Hydroxybenzaldehyde + NAD+ + H2O <=> 4-Hydroxybenzoate + NADH + H+ (R01293, EC 1.2.1.28). Catalysed by benzaldehyde dehydrogenase (NAD): xylcC (PSPTO_2950).
  Benzaldehyde => Benzoate. Benzaldehyde + NAD+ + H2O <=> Benzoate + NADH + H+ (R01419, EC 1.2.1.28). Catalysed by benzaldehyde dehydrogenase (NAD): xylcC.
  Phenol => 4-Hydroxybenzoate. 4-Hydroxybenzoate <=> Phenol + CO2 (R01238, EC 4.1.1.61). Catalysed by flavin prenyltransferase: PSPTO_0730.
  Crotonoyl-CoA => (S)-3-Hydroxybutanoyl-CoA. (S)-3-Hydroxybutanoyl-CoA <=> Crotonoyl-CoA + H2O (R03026, EC 4.2.1.17). Catalysed by enoyl-CoA hydratase: PSPTO_3163.
  Benzonitrile => Benzoate. Benzonitrile + 2 H2O <=> Benzoate + Ammonia (R05591, EC 3.5.5.1). Catalysed by nitrilase: PSPTO_0189.
  Benzamide => Benzoate. Benzamide + H2O <=> Benzoate + Ammonia (R05590, EC 3.5.1.4). Catalysed by amidase: amdA (PSPTO_2421), PSPTO_4526, PSPTO_2569.

Name of this pathway: Aminobenzoate degradation - Pseudomonas syringae pv. tomato DC3000
KEGG pathway pst00627
Class: Metabolism > Xenobiotics biodegradation and metabolism
